AA32G00526 targets
Aethionema arabicum, PlantRegMap

Method: promoter motif matches that lie in conserved elements or pass the FunTFBS conservation filter

Targets with a functional binding site (FunTFBS) (41):
AA29G00201, AA44G00200, AA53G00264, AA61G00155, AA133G00004, AA8G00311, AA184G00003, AA36G00030, AA33G00313, AA53G00531, AA53G00234, AA93G00164, AA52G00005, AA78G00015, AA102G00023, AA32G00390, AA87G00256, AA61G00023, AA87G00160, AA40G00459, AA61G00154, AA1G00025, AA25G00088, AA184G00004, AA4G00171,
AA41G00034, AA31G00218, AA53G00265, AA19G00201, AA260G00007, AA31G00042, AA61G00629, AA368G00001, AA45G00012, AA440G00001, AA44G00201, AA3G00047, AA102G00060, AA832G00004, AA102G00088, AA21G00295

Targets with a motif in a conserved element (99):
AA10G00096, AA10G00239, AA10G00246, AA11G00144, AA12G00071, AA134G00018, AA13G00027, AA15G00049, AA15G00136, AA15G00175, AA16G00065, AA178G00001, AA17G00027, AA18G00160, AA19G00184, AA19G00204, AA19G00316, AA1G00029, AA20G00101, AA21G00434, AA22G00004, AA22G00052, AA236G00003, AA23G00103, AA244G00007,
AA25G00041, AA26G00094, AA26G00226, AA26G00293, AA26G00385, AA26G00582, AA26G00753, AA30G00057, AA30G00103, AA30G00107, AA30G00358, AA31G00072, AA31G00117, AA31G00263, AA31G00324, AA31G00338, AA31G00352, AA31G00464, AA31G00546, AA31G00885, AA32G00104, AA32G00214, AA32G00215, AA32G00246, AA32G00247,
AA32G00535, AA32G00583, AA32G00967, AA32G00968, AA32G01036, AA32G01220, AA33G00017, AA38G00026, AA38G00068, AA39G00043, AA39G00644, AA39G00681, AA40G00116, AA40G00117, AA40G00296, AA40G00550, AA40G00556, AA44G00168, AA44G00264, AA44G00429, AA44G00714, AA46G00136, AA483G00001, AA4G00085, AA4G00256,
AA4G00257, AA4G00312, AA53G00300, AA53G01106, AA53G01348, AA54G00244, AA57G00494, AA592G00001, AA60G00119, AA60G00141, AA60G00199, AA61G00038, AA61G00236, AA61G00245, AA634G00007, AA65G00234, AA69G00004, AA78G00039, AA7G00079, AA8G00039, AA90G00035, AA93G00168, AA93G00180, AA93G00202
